Organism: Obesumbacterium proteus DSM 2777, genome GCF_001586165.1 (Gammaproteobacteria); 8 of 15 orthologous groups of one pathway present.

- NuoB, NADH:ubiquinone oxidoreductase 20 kD subunit (chain B) or related Fe-S oxidoreductase (COG0377; EC 7.1.1.2): DSM2777_RS18070 (WP_004092613.1, 224 aa)
  a ubiquinone + NADH + 5 H(+)(in) = a ubiquinol + NAD(+) + 4 H(+)(out)
- NuoD, NADH:ubiquinone oxidoreductase 49 kD subunit (chain D) (COG0649; EC 7.1.1.2): DSM2777_RS18065 (WP_061554759.1, 598 aa)
  a ubiquinone + NADH + 5 H(+)(in) = a ubiquinol + NAD(+) + 4 H(+)(out)
- NuoJ, NADH:ubiquinone oxidoreductase subunit 6 (chain J) (COG0839; EC 7.1.1.2): DSM2777_RS18035 (WP_040046432.1, 192 aa)
  a ubiquinone + NADH + 5 H(+)(in) = a ubiquinol + NAD(+) + 4 H(+)(out)
- NuoC, NADH:ubiquinone oxidoreductase 27 kD subunit (chain C) (COG0852; EC 7.1.1.2): DSM2777_RS18065 (WP_061554759.1, 598 aa)
  a ubiquinone + NADH + 5 H(+)(in) = a ubiquinol + NAD(+) + 4 H(+)(out)
- NuoM, NADH:ubiquinone oxidoreductase subunit 4 (chain M) (COG1008; EC 7.1.1.2): DSM2777_RS18020 (WP_046459270.1, 507 aa)
  a ubiquinone + NADH + 5 H(+)(in) = a ubiquinol + NAD(+) + 4 H(+)(out)
- NuoL, Membrane H+-translocase/NADH:ubiquinone oxidoreductase subunit 5 (chain L)/Multisubunit Na+/H+ antiporter, MnhA subunit (COG1009; EC 7.1.1.2): DSM2777_RS15155 (WP_061555407.1, 479 aa), DSM2777_RS18025 (WP_043494141.1, 615 aa)
  a ubiquinone + NADH + 5 H(+)(in) = a ubiquinol + NAD(+) + 4 H(+)(out)
- NuoG, NADH dehydrogenase/NADH:ubiquinone oxidoreductase 75 kD subunit (chain G) (COG1034; EC 7.1.1.2): DSM2777_RS18050 (WP_061554758.1, 916 aa)
  a ubiquinone + NADH + 5 H(+)(in) = a ubiquinol + NAD(+) + 4 H(+)(out)
- NuoI, Formate hydrogenlyase subunit 6/NADH:ubiquinone oxidoreductase 23 kD subunit (chain I) (COG1143; EC 7.1.1.2): DSM2777_RS07920 (WP_061553614.1, 86 aa), DSM2777_RS13485 (WP_061554219.1, 195 aa), DSM2777_RS15135 (WP_061554431.1, 183 aa), DSM2777_RS16615 (WP_061554595.1, 1177 aa), DSM2777_RS21590 (WP_040046737.1, 185 aa)
  a ubiquinone + NADH + 5 H(+)(in) = a ubiquinol + NAD(+) + 4 H(+)(out)
Not found in this genome: NuoK (COG0713), NuoA (COG0838), NuoH (COG1005), NuoN (COG1007), NuoF (COG1894), NuoE (COG1905), NDUFA12 (COG3761)

Pathway or system: NADH dehydrogenase.
